MapMan bin: Coenzyme metabolism > iron-sulfur cluster assembly machineries > cytosolic CIA system > transfer phase > CIA2/AE7 component
Species: Arabidopsis thaliana
Database: MapMan bin assignment (Mercator4 X4, Ensembl Plants 39)
Identifier: 7.11.3.2.2
Parent bin: Coenzyme metabolism > iron-sulfur cluster assembly machineries > cytosolic CIA system > transfer phase

Genes assigned to this bin (2):
- AE7 (MIP18 family protein (DUF59))
- AT3G09380 (MIP18 family protein)
